Glycolysis in Cochliomyia macellaria

Class: Carbohydrate degradation. Proteins placed by automatic annotation (unreviewed entries).

Sub-pathway: D-glyceraldehyde 3-phosphate from glycerone phosphate
Step 1 of 1: triose-phosphate isomerase (EC 5.3.1.1). Genes: TPI (B5TYM7)
  D-glyceraldehyde 3-phosphate = dihydroxyacetone phosphate [RHEA:18585]
